Pathway: Glycerophospholipid metabolism - Thermodesulfovibrio autotrophicus
KEGG pathway taut00564
Organism: Thermodesulfovibrio autotrophicus (Prokaryotes > Bacteria > Nitrospirota > Thermodesulfovibrio)
Genes are placed on KEGG's reference pathway by orthology. The organism may not use every step.
Class: Metabolism > Lipid metabolism

Phosphatidylethanolamine (PE) biosynthesis, PA => PS => PE (module M00093, complete in this genome)
(1) Phosphatidate => CDP-diacylglycerol. CTP + Phosphatidate <=> Diphosphate + CDP-diacylglycerol (R01799, EC 2.7.7.41). Catalysed by phosphatidate cytidylyltransferase: V4D30_06960.
(2) CDP-diacylglycerol => Phosphatidylserine. CDP-diacylglycerol + L-Serine <=> CMP + Phosphatidylserine (R01800, EC 2.7.8.8). Catalysed by CDP-diacylglycerol---serine O-phosphatidyltransferase: pssA (V4D30_01885).
(3) Phosphatidylserine => Phosphatidylethanolamine. Phosphatidylserine <=> Phosphatidylethanolamine + CO2 (R02055, EC 4.1.1.65). Catalysed by phosphatidylserine decarboxylase: V4D30_01880.

Further reactions
- sn-Glycerol 3-phosphate <=> Glycerone phosphate. sn-Glycerol 3-phosphate + NAD+ <=> Glycerone phosphate + NADH + H+ (R00842, EC 1.1.1.94). Catalysed by glycerol-3-phosphate dehydrogenase (NAD(P)+): V4D30_00270.
- 1-Acyl-sn-glycerol 3-phosphate => Phosphatidate. Phosphatidate + CoA <=> 1-Acyl-sn-glycerol 3-phosphate + Acyl-CoA (R02241, EC 2.3.1.51). Catalysed by 1-acyl-sn-glycerol-3-phosphate acyltransferase: V4D30_07000.
- sn-Glycerol 3-phosphate <=> Glycerone phosphate. sn-Glycerol 3-phosphate + NADP+ <=> Glycerone phosphate + NADPH + H+ (R00844, EC 1.1.1.94). Catalysed by glycerol-3-phosphate dehydrogenase (NAD(P)+): V4D30_00270.
- sn-Glycerol 3-phosphate => 1-Acyl-sn-glycerol 3-phosphate. Acyl phosphate + sn-Glycerol 3-phosphate <=> 1-Acyl-sn-glycerol 3-phosphate + Orthophosphate (R12241, EC 2.3.1.275). Catalysed by acyl phosphate:glycerol-3-phosphate acyltransferase: plsY (V4D30_06990).
- CDP-diacylglycerol => Phosphatidylglycerophosphate. CDP-diacylglycerol + sn-Glycerol 3-phosphate <=> CMP + Phosphatidylglycerophosphate (R01801, EC 2.7.8.5). Catalysed by CDP-diacylglycerol---glycerol-3-phosphate 3-phosphatidyltransferase: pgsA (V4D30_06985).
- CDP-diacylglycerol + Phosphatidylglycerol => Cardiolipin. Phosphatidylglycerol + CDP-diacylglycerol <=> Cardiolipin + CMP (R02030, EC 2.7.8.41). Catalysed by cardiolipin synthase (CMP-forming): V4D30_08720.

Other genes on the map
- V4D30_09715: phosphatidylglycerophosphatase

Modules complete in this genome
- Phosphatidylethanolamine (PE) biosynthesis, PA => PS => PE (M00093)
